Cobalamine/B12 biosynthesis in Proteiniphilum saccharofermentans M36

Genome GCF_900095135.1 (Bacteroidota); 19 of 24 orthologous groups present.

- CobF, Precorrin-2 methylase (COG2243; EC 2.1.1.130): PSM36_RS08450 (WP_076930548.1, 239 aa)
  precorrin-2 + S-adenosyl-L-methionine = precorrin-3A + S-adenosyl-L-homocysteine + H(+)
- CobJ, Precorrin-3B methylase (COG1010; EC 2.1.1.131): PSM36_RS08465 (WP_076930550.1, 470 aa)
  precorrin-3B + S-adenosyl-L-methionine = precorrin-4 + S-adenosyl-L-homocysteine + 3 H(+)
- CobM, Precorrin-4 methylase (COG2875; EC 2.1.1.133;EC 2.1.1.271): PSM36_RS08455 (WP_076932143.1, 619 aa)
  precorrin-4 + S-adenosyl-L-methionine = precorrin-5 + S-adenosyl-L-homocysteine; Co-precorrin-4 + S-adenosyl-L-methionine = Co-precorrin-5A + S-adenosyl-L-homocysteine + H(+)
- CobK, Precorrin-6x reductase (COG2099; EC 1.3.1.54): PSM36_RS08430 (WP_076930545.1, 616 aa)
  precorrin-6B + NADP(+) = precorrin-6A + NADPH + 2 H(+)
- CobL, Precorrin-6B methylase 1 (COG2241; EC 2.1.1.132): PSM36_RS08460 (WP_076930549.1, 394 aa)
  precorrin-6B + 2 S-adenosyl-L-methionine = precorrin-8X + 2 S-adenosyl-L-homocysteine + CO2 + 3 H(+)
- CobL, Precorrin-6B methylase 2 (COG2242; EC 2.1.1.132): PSM36_RS08460 (WP_076930549.1, 394 aa)
  precorrin-6B + 2 S-adenosyl-L-methionine = precorrin-8X + 2 S-adenosyl-L-homocysteine + CO2 + 3 H(+)
- CobH, Precorrin-8X methylmutase CbiC/CobH (COG2082; EC 5.4.99.61): PSM36_RS08465 (WP_076930550.1, 470 aa)
  precorrin-8X + 3 H(+) = hydrogenobyrinate
- CobB, Cobyrinic acid a,c-diamide synthase (COG1797; EC 6.3.5.9;EC6.3.5.11): PSM36_RS08475 (WP_076930552.1, 433 aa)
  hydrogenobyrinate + 2 L-glutamine + 2 ATP + 2 H2O = hydrogenobyrinate a,c-diamide + 2 L-glutamate + 2 ADP + 2 phosphate + 2 H(+); cob(II)yrinate + 2 L-glutamine + 2 ATP + 2 H2O = cob(II)yrinate a,c diamide + 2 L-glutamate + 2 ADP + 2 phosphate + 2 H(+)
- CobN, Cobalamin biosynthesis protein CobN, Mg-chelatase (COG1429; EC 6.6.1.2): PSM36_RS01845 (WP_076928539.1, 1416 aa)
  hydrogenobyrinate a,c-diamide + Co(2+) + ATP + H2O = cob(II)yrinate a,c diamide + ADP + phosphate + 5 H(+)
- BtuR, ATP:corrinoid adenosyltransferase (COG2109; EC 2.5.1.17): PSM36_RS05560 (WP_076932074.1, 176 aa)
  (1) 2 cob(II)alamin + reduced [electron-transfer flavoprotein] + 2 ATP = 2 adenosylcob(III)alamin + 2 triphosphate + oxidized [electron-transfer flavoprotein] + 3 H(+). (2) 2 cob(II)yrinate a,c diamide + reduced [electron-transfer flavoprotein] + 2 ATP = 2 adenosylcob(III)yrinate a,c-diamide + 2 triphosphate + oxidized [electron-transfer flavoprotein] + 3 H(+)
- PduO, Cob(II)alamin adenosyltransferase (COG2096; EC 2.5.1.17): PSM36_RS16525 (WP_076931846.1, 186 aa)
  (1) 2 cob(II)alamin + reduced [electron-transfer flavoprotein] + 2 ATP = 2 adenosylcob(III)alamin + 2 triphosphate + oxidized [electron-transfer flavoprotein] + 3 H(+). (2) 2 cob(II)yrinate a,c diamide + reduced [electron-transfer flavoprotein] + 2 ATP = 2 adenosylcob(III)yrinate a,c-diamide + 2 triphosphate + oxidized [electron-transfer flavoprotein] + 3 H(+)
- CobQ, Cobyric acid synthase (COG1492; EC 6.3.5.10): PSM36_RS05520 (WP_076929547.1, 486 aa)
  adenosylcob(III)yrinate a,c-diamide + 4 L-glutamine + 4 ATP + 4 H2O = adenosylcob(III)yrate + 4 L-glutamate + 4 ADP + 4 phosphate + 4 H(+)
- CbiB, Cobalamin biosynthesis protein CobD/CbiB (COG1270; EC 6.3.1.10): PSM36_RS05510 (WP_083710939.1, 317 aa)
  (1) (R)-1-aminopropan-2-yl phosphate + adenosylcob(III)yrate + ATP = adenosylcob(III)inamide phosphate + ADP + phosphate + H(+). (2) (R)-1-aminopropan-2-ol + adenosylcob(III)yrate + ATP = adenosylcob(III)inamide + ADP + phosphate + H(+)
- CobU, Adenosyl cobinamide kinase/adenosyl cobinamide phosphate guanylyltransferase (COG2087; EC 2.7.7.62;EC 2.7.1.156): PSM36_RS05540 (WP_076929558.1, 169 aa)
  adenosylcob(III)inamide phosphate + GTP + H(+) = adenosylcob(III)inamide-GDP + diphosphate; (1) adenosylcob(III)inamide + GTP = adenosylcob(III)inamide phosphate + GDP + H(+). (2) adenosylcob(III)inamide + ATP = adenosylcob(III)inamide phosphate + ADP + H(+)
- CobS, Cobalamin synthase CobS (adenosylcobinamide-GDP ribazoletransferase) (COG0368; EC 2.7.8.26): PSM36_RS05530 (WP_076929553.1, 251 aa)
  (1) alpha-ribazole + adenosylcob(III)inamide-GDP = adenosylcob(III)alamin + GMP + H(+). (2) alpha-ribazole 5'-phosphate + adenosylcob(III)inamide-GDP = adenosylcob(III)alamin 5'-phosphate + GMP + H(+)
- CbiK, Cobalamin biosynthesis protein CbiK, Co2+ chelatase (COG4822; EC 4.99.1.3): PSM36_RS08470 (WP_076930551.1, 308 aa)
  (1) Co-sirohydrochlorin + 2 H(+) = sirohydrochlorin + Co(2+). (2) Co-precorrin-2 + 3 H(+) = precorrin-2 + Co(2+)
- CbiG, Cobalt-precorrin 5A hydrolase (COG2073; EC 3.7.1.12): PSM36_RS08455 (WP_076932143.1, 619 aa)
  Co-precorrin-5A + H2O = Co-precorrin-5B + acetaldehyde + H(+)
- CbiD, Cobalt-precorrin-5B methyltransferase (COG1903; EC 2.1.1.195): PSM36_RS08430 (WP_076930545.1, 616 aa)
  Co-precorrin-5B + S-adenosyl-L-methionine = Co-precorrin-6A + S-adenosyl-L-homocysteine
- CobT, NaMN:DMB phosphoribosyltransferase (COG2038; EC 2.4.2.21): PSM36_RS05535 (WP_076929555.1, 342 aa)
  5,6-dimethylbenzimidazole + nicotinate beta-D-ribonucleotide = alpha-ribazole 5'-phosphate + nicotinate + H(+)
Not found in this genome: CysG (COG0007), CobT2 (COG4547), CobY (COG2266), SirB (COG2138), CbiZ (COG1865)
